Biosynthesis of unsaturated fatty acids - Brenneria rubrifaciens
KEGG pathway brb01040
Organism: Brenneria rubrifaciens (Prokaryotes > Bacteria > Enterobacteria > Brenneria)
Derived from the reference map by orthology, which does not show that the pathway is active here.
Class: Metabolism > Lipid metabolism

## Reactions
Palmitoyl-CoA => Hexadecanoic acid. Palmitoyl-CoA + H2O <=> CoA + Hexadecanoic acid (R01274, EC 3.1.2.2, 3.1.2.20, 3.1.2.-). Catalysed by acyl-CoA thioesterase I: EH207_05090; acyl-CoA thioesterase II: EH207_04805; acyl-CoA thioesterase: yciA (EH207_09055).
